EMBL GEMs Marinobacter nanhaiticus D15 8W: Glycine, serine and threonine metabolism
Organism: Marinobacter nanhaiticus D15 8W
5 reactions and 3 genes.
The model file names no subsystems; reactions are grouped by the subsystem or pathway that their identifiers have in BiGG, VMH, KEGG or MetaCyc, so a group may be only a fragment of its pathway.

- Betaine aldehyde + H2O + Nicotinamide adenine dinucleotide -> Glycine betaine + 2 H+ + Nicotinamide adenine dinucleotide - reduced in the cytosol. Betaine-aldehyde dehydrogenase (EC 1.2.1.8), encoded by WP_004579820.1.
- Glycine betaine + L-Homocysteine -> L-Methionine + N,N-Dimethylglycine in the cytosol. Betaine-homocysteine S-methyltransferase (EC 2.1.1.5), no gene assigned.
- Flavin adenine dinucleotide oxidized + H2O + N,N-Dimethylglycine <-> Flavin adenine dinucleotide reduced + Formaldehyde + Sarcosine in the cytosol. DMGDH, no gene assigned.
- Hydrogen sulfide + L-Serine -> L-Cysteine + H2O in the cytosol. L-cysteine (EC 4.2.1.22), encoded by WP_004580921.1.
- L-Serine -> H+ + Pyruvate + Ammonia in the cytosol. SER AL (EC 4.3.1.19), encoded by WP_004580127.1.